Sulfur metabolism in Anopheles merus

Class: Energy metabolism. Proteins placed by automatic annotation (unreviewed entries).

Other members. Genes: AMEM015373 (A0A182VI56)
